S-adenosylmethioninamine biosynthesis in Zosterops lateralis melanops

Class: Amine and polyamine biosynthesis. Proteins placed by automatic annotation (unreviewed entries).

Sub-pathway: S-adenosylmethioninamine from S-adenosyl-L-methionine
Step 1 of 1: adenosylmethionine decarboxylase (EC 4.1.1.50). Genes: ENSZLMG00000001463.1 (A0A8D2NUW2)
  S-adenosyl-L-methionine + H(+) = S-adenosyl 3-(methylsulfanyl)propylamine + CO2 [RHEA:15981]
